LPS O-antigen biosynthesis in Moritella yayanosii

Class: Bacterial outer membrane biogenesis. Proteins placed by automatic annotation (unreviewed entries).

Member: dTDP-4-dehydrorhamnose reductase (EC 1.1.1.133). Genes: rmlD (MORIYA_1210, A0A330LPB9), rmlD (MORIYA_3684, A0A330LUZ3)
  dTDP-beta-L-rhamnose + NADP(+) = dTDP-4-dehydro-beta-L-rhamnose + NADPH + H(+) [RHEA:21796]
Member: UDP-N-acetylglucosamine--undecaprenyl-phosphate N-acetylglucosaminephosphotransferase (EC 2.7.8.33). Genes: rfe (MORIYA_3688, A0A330LTE4)
  di-trans,octa-cis-undecaprenyl phosphate + UDP-N-acetyl-alpha-D-glucosamine = N-acetyl-alpha-D-glucosaminyl-di-trans,octa-cis-undecaprenyl diphosphate + UMP [RHEA:28090]
